A KEGG organism pathway
Organism: Richelia sinica (Prokaryotes > Bacteria > Cyanobacteriota > Richelia)
The steps and any description are KEGG's general ones. This genome's genes are matched to them by orthology.
Only part of this genome's gene assignments is listed here.

## Genes
* B6N60_04447: DNA ligase [K01972; EC 6.5.1.2]
* B6N60_00666: DNA polymerase III, alpha subunit [K02337; EC 2.7.7.7]
* B6N60_03955: DNA polymerase III alpha subunit [K02337; EC 2.7.7.7]
* B6N60_00002: DNA polymerase III subunit beta [K02338; EC 2.7.7.7]
* B6N60_04894: DNA polymerase III subunit beta [K02338; EC 2.7.7.7]
* B6N60_01787: DNA polymerase III, delta subunit [K02340; EC 2.7.7.7]
* B6N60_04922: putative DNA polymerase III, delta subunit [K02340; EC 2.7.7.7]
* B6N60_04642: DNA polymerase III, delta prime subunit [K02341; EC 2.7.7.7]
* B6N60_02137: DNA polymerase III, subunits gamma and tau [K02343; EC 2.7.7.7]
* B6N60_04921: putative DNA polymerase III, subunits gamma and tau [K02343; EC 2.7.7.7]
* B6N60_02885: DNA mismatch repair protein mutL [K03572]
* B6N60_02259: exodeoxyribonuclease 7 large subunit [K03601; EC 3.1.11.6]
* B6N60_02260: exodeoxyribonuclease 7 small subunit [K03602; EC 3.1.11.6]
* B6N60_02701: TPR repeat [K03657; EC 5.6.2.4]
* B6N60_03159: UvrD\/REP helicase [K03657; EC 5.6.2.4]
* B6N60_03961: DNA helicase II [K03657; EC 5.6.2.4]
* B6N60_01204: MspA1I methyltransferase [K06223; EC 2.1.1.72]
* B6N60_01773: putative adenine-specific DNA methyltransferase [K06223; EC 2.1.1.72]
* B6N60_05206: DNA methyltransferase [K06223; EC 2.1.1.72]
* B6N60_01486: single-stranded-DNA-specific exonuclease RecJ [K07462; EC 3.1.-.-]

The pathway described above: Mismatch repair - Richelia sinica
KEGG pathway rsin03430
Class: Genetic Information Processing > Replication and repair

DNA mismatch repair (MMR) is a highly conserved biological pathway that plays a key role in maintaining genomic stability. MMR corrects DNA mismatches generated during DNA replication, thereby preventing mutations from becoming permanent in dividing cells. MMR also suppresses homologous recombination and was recently shown to play a role in DNA damage signaling. Defects in MMR are associated with genome-wide instability, predisposition to certain types of cancer including HNPCC, resistance to certain chemotherapeutic agents, and abnormalities in meiosis and sterility in mammalian systems. The Escherichia coli MMR pathway has been extensively studied and is well characterized. In E. coli, the mismatch-activated MutS-MutL-ATP complex licenses MutH to incise the nearest unmethylated GATC sequence. UvrD and an exonuclease generate a gap. This gap is filled by pol III and DNA ligase. The GATC sites are then methylated by Dam. Several human MMR proteins have been identified based on their homology to E. coli MMR proteins. These include human homologs of MutS and MutL. Although E. coli MutS and MutL proteins are homodimers, human MutS and MutL homologs are heterodimers. The role of hemimethylated dGATC sites as a signal for strand discrimination is not conserved from E. coli to human. Human MMR is presumed to be nick-directed in vivo, and is thought to discriminate daughter and template strands using a strand-specific nick.
